L-threonine biosynthesis in Thioalkalivibrio sulfidiphilus HL-EbGr7

Class: Amino-acid biosynthesis. Proteins placed by automatic annotation (unreviewed entries).

Sub-pathway: L-threonine from L-aspartate
Step 1 of 5: aspartate kinase (EC 2.7.2.4). Genes: Tgr7_1290 (B8GQV6)
  L-aspartate + ATP = 4-phospho-L-aspartate + ADP [RHEA:23776]
Step 2 of 5: aspartate-semialdehyde dehydrogenase (EC 1.2.1.11). Genes: asd (Tgr7_1248, B8GQD9)
  L-aspartate 4-semialdehyde + phosphate + NADP(+) = 4-phospho-L-aspartate + NADPH + H(+) [RHEA:24284]
Step 3 of 5: homoserine dehydrogenase (EC 1.1.1.3). Genes: Tgr7_1439 (B8GRH0)
  L-homoserine + NAD(+) = L-aspartate 4-semialdehyde + NADH + H(+) [RHEA:15757]
Step 4 of 5: homoserine kinase (EC 2.7.1.39). Genes: thrB (Tgr7_0084, B8GTC8)
  L-homoserine + ATP = O-phospho-L-homoserine + ADP + H(+) [RHEA:13985]
Step 5 of 5: threonine synthase (EC 4.2.3.1). Genes: Tgr7_1440 (B8GRH1)
  O-phospho-L-homoserine + H2O = L-threonine + phosphate [RHEA:10840]
